A KEGG organism pathway
Organism: Kaistella flava (ex Peng et al. 2021) (Prokaryotes > Bacteria > Bacteroidota > Kaistella)
Genes are placed on KEGG's reference pathway by orthology. The organism may not use every step.
Only part of this genome's gene assignments is listed here.

[Reactions]
- Cholesterol => Cholest-4-en-3-one. Cholesterol + Oxygen <=> Cholest-4-en-3-one + Hydrogen peroxide (R01459, EC 1.1.3.6). Catalysed by cholesterol oxidase: Q73A0000_08295.
- 3-[(3aS,4S,5R,7aS)-5-Hydroxy-7a-methyl-1-oxooctahydro-1H-inden-4-yl]-3-oxopropanoyl-CoA => Acetyl-CoA + (3aS,4S,5R,7aS)-5-Hydroxy-7a-methyl-1-oxooctahydro-1H-indene-4-carboxyl-CoA. 3-[(3aS,4S,5R,7aS)-5-Hydroxy-7a-methyl-1-oxooctahydro-1H-inden-4-yl]-3-oxopropanoyl-CoA + CoA <=> (3aS,4S,5R,7aS)-5-Hydroxy-7a-methyl-1-oxooctahydro-1H-indene-4-carboxyl-CoA + Acetyl-CoA (R13479, EC 2.3.1.16). Catalysed by acetyl-CoA acyltransferase: Q73A0000_04615.
- 9-Carboxy-6-methyl-3,7-dioxononanoyl-CoA => Acetyl-CoA + 7-Carboxy-4-methyl-5-oxoheptanoyl-CoA. 9-Carboxy-6-methyl-3,7-dioxononanoyl-CoA + CoA <=> 7-Carboxy-4-methyl-5-oxoheptanoyl-CoA + Acetyl-CoA (R13483, EC 2.3.1.16). Catalysed by acetyl-CoA acyltransferase: Q73A0000_04615.
- 3,24-Dioxocholest-4-en-26-oyl-CoA => Propanoyl-CoA + 3-Oxochol-4-en-24-oyl-CoA. 3,24-Dioxocholest-4-en-26-oyl-CoA + CoA <=> 3-Oxochol-4-en-24-oyl-CoA + Propanoyl-CoA (R13467, EC 2.3.1.16). Catalysed by acetyl-CoA acyltransferase: Q73A0000_04615.
- 3,22-Dioxochol-4-en-24-oyl-CoA => Acetyl-CoA + 3-Oxopregnene-20-carboxyl-CoA. 3,22-Dioxochol-4-en-24-oyl-CoA + CoA <=> 3-Oxopregnene-20-carboxyl-CoA + Acetyl-CoA (R13471, EC 2.3.1.16). Catalysed by acetyl-CoA acyltransferase: Q73A0000_04615.

Name of this pathway: Steroid degradation - Kaistella flava (ex Peng et al. 2021)
KEGG pathway kfa00984
Class: Metabolism > Xenobiotics biodegradation and metabolism
